Organism: Gossypium schwendimanii. Proteins placed by automatic annotation (unreviewed entries).

Member: glutamate synthase (NADH) (EC 1.4.1.14). Genes: Goshw_001497 (A0A7J9LSM6)
  2 L-glutamate + NAD(+) = L-glutamine + 2-oxoglutarate + NADH + H(+) [RHEA:13753]

Pathway: nitrogen metabolism (energy metabolism) in Gossypium schwendimanii.
